Gut microbiome atlas model msp_0741: Amino sugar and nucleotide sugar metabolism
Organism: unclassified Sutterella (metagenomic species pangenome msp_0741)
8 reactions.
The model file names no subsystems; reactions are grouped by the subsystem or pathway that their identifiers have in BiGG, VMH, KEGG or MetaCyc, so a group may be only a fragment of its pathway.

1. Hexosaminidase, EC 3.2.1.52
   H2O + Chitobiose -> 2 N-Acetyl-D-glucosamine  (cytosol)

2. D-Glucosamine 1-phosphate 1,6-phosphomutase, EC 5.4.2.10, 5.4.2.2
   D-Glucosamine1-phosphate <-> D-Glucosamine phosphate  (cytosol)

3. Acetyl-CoA:D-glucosamine-1-phosphate N-acetyltransferase, EC 2.3.1.157, 2.3.1.4
   Acetyl-CoA + D-Glucosamine1-phosphate -> CoA + H+ + N-Acetyl-D-glucosamine1-phosphate  (cytosol)

4. UTP:N-acetyl-alpha-D-glucosamine-1-phosphate uridylyltransferase, EC 2.7.7.23
   UTP + N-Acetyl-D-glucosamine1-phosphate <-> PPi + UDP-N-acetylglucosamine  (cytosol)

5. UDP-N-acetyl-D-glucosamine 4-epimerase, EC 5.1.3.7
   UDP-N-acetylglucosamine <-> UDP-N-acetyl-D-galactosamine  (cytosol)

6. Phosphoenolpyruvate:UDP-N-acetyl-D-glucosamine, EC 2.5.1.7
   UDP-N-acetylglucosamine + Phosphoenolpyruvate <-> Phosphate + H+ + UDP-N-acetylglucosamine enolpyruvate  (cytosol)

7. UDP-N-acetylmuramate:NADP+ oxidoreductase, EC 1.1.1.158
   NADH + H+ + UDP-N-acetylglucosamine enolpyruvate -> NAD + UDP-MurNAc  (cytosol)

8. UDP-N-acetylmuramate:NADP+ oxidoreductase, EC 1.1.1.158
   NADPH + H+ + UDP-N-acetylglucosamine enolpyruvate -> NADP + UDP-MurNAc  (cytosol)